Protoporphyrin-IX biosynthesis in Cylindrobasidium torrendii FP15055 ss-10

Class: Porphyrin-containing compound metabolism. Proteins placed by automatic annotation (unreviewed entries).

Sub-pathway: 5-aminolevulinate from glycine
Step 1 of 1: 5-aminolevulinate synthase (EC 2.3.1.37). Genes: CYLTODRAFT_402090 (A0A0D7B1B5), CYLTODRAFT_376253 (A0A0D7B9X9)
  succinyl-CoA + glycine + H(+) = 5-aminolevulinate + CO2 + CoA [RHEA:12921]

Sub-pathway: coproporphyrinogen-III from 5-aminolevulinate
Step 1 of 4: porphobilinogen synthase (EC 4.2.1.24). Genes: CYLTODRAFT_422768 (A0A0D7BCA6)
  2 5-aminolevulinate = porphobilinogen + 2 H2O + H(+) [RHEA:24064]
Step 4 of 4: uroporphyrinogen decarboxylase (EC 4.1.1.37). Genes: CYLTODRAFT_450487 (A0A0D7BQE2)
  uroporphyrinogen III + 4 H(+) = coproporphyrinogen III + 4 CO2 [RHEA:19865]
  uroporphyrinogen I + 4 H(+) = coproporphyrinogen I + 4 CO2 [RHEA:31239]

Sub-pathway: protoporphyrin-IX from protoporphyrinogen-IX
Step 1 of 1: protoporphyrinogen oxidase (EC 1.3.3.4). Genes: CYLTODRAFT_352356 (A0A0D7BBF5)
  protoporphyrinogen IX + 3 O2 = protoporphyrin IX + 3 H2O2 [RHEA:25576]

Not placed at a step:
Other members. Genes: CYLTODRAFT_354504 (A0A0D7B8E7), CYLTODRAFT_422409 (A0A0D7BAF4), CYLTODRAFT_390807 (A0A0D7BNR5)
